Cholesterol metabolism in Pygocentrus nattereri

Class: Steroid metabolism. Proteins placed by automatic annotation (unreviewed entries).

Member: galactosylceramidase (EC 3.2.1.46); glucosylceramidase (EC 3.2.1.45). Genes: GBA (A0A3B4CQF9)
  a beta-D-galactosyl-(1<->1')-N-acylsphing-4-enine + H2O = D-galactose + an N-acylsphing-4-enine [RHEA:14297]
  cholesteryl 3-beta-D-glucoside + H2O = cholesterol + D-glucose [RHEA:11956]
  a beta-D-glucosyl-(1<->1')-N-acylsphing-4-enine + cholesterol = cholesteryl 3-beta-D-glucoside + an N-acylsphing-4-enine [RHEA:58264]
  a beta-D-glucosyl-(1<->1')-N-acylsphing-4-enine + H2O = an N-acylsphing-4-enine + D-glucose [RHEA:13269]
  beta-D-glucosyl-N-(9Z-octadecenoyl)-sphing-4E-enine + cholesterol = N-(9Z-octadecenoyl)-sphing-4-enine + cholesteryl 3-beta-D-glucoside [RHEA:58324]
  a beta-D-galactosyl-(1<->1')-N-acylsphing-4-enine + cholesterol = cholesteryl 3-beta-D-galactoside + an N-acylsphing-4-enine [RHEA:70235]
  1-(beta-D-galactosyl)-N-dodecanoylsphing-4-enine + cholesterol = cholesteryl 3-beta-D-galactoside + N-dodecanoylsphing-4-enine [RHEA:70255]
  a beta-D-xylosyl-(1<->1')-N-acylsphing-4-enine + cholesterol = cholesteryl 3-beta-D-xyloside + an N-acylsphing-4-enine [RHEA:70239]
  beta-D-glucosyl-N-dodecanoylsphing-4-enine + cholesterol = N-dodecanoylsphing-4-enine + cholesteryl 3-beta-D-glucoside [RHEA:70307]
  beta-D-xylosyl-(1<->1')-N-(9Z-octadecenoyl)-sphing-4-enine + cholesterol = cholesteryl 3-beta-D-xyloside + N-(9Z-octadecenoyl)-sphing-4-enine [RHEA:70251]
  beta-D-glucosyl-(1<->1)-N-octadecanoylsphing-4-enine + cholesterol = cholesteryl 3-beta-D-glucoside + N-octadecanoylsphing-4-enine [RHEA:70311]
  beta-D-glucosyl-N-octanoylsphing-4E-enine + cholesterol = N-octanoylsphing-4-enine + cholesteryl 3-beta-D-glucoside [RHEA:70303]
  beta-D-glucosyl-(1<->1')-N-(15Z-tetracosenoyl)-sphing-4-enine + cholesterol = N-(15Z-tetracosenoyl)-sphing-4-enine + cholesteryl 3-beta-D-glucoside [RHEA:70315]
Member. Genes: ENSPNAG00000008170.2 (A0A3B4BPD2), STAR (A0A3B4CXC4)
  cholesterol(in) = cholesterol(out) [RHEA:39747]
Member: adrenodoxin-NADP(+) reductase (EC 1.18.1.6). Genes: FDXR (A0A3B4C7V9)
  2 reduced [adrenodoxin] + NADP(+) + H(+) = 2 oxidized [adrenodoxin] + NADPH [RHEA:42312]
